Histidine metabolism in Ictalurus punctatus
Subsystem of 7998 (GEMsforTrophicLevels), a genome-scale metabolic model of Ictalurus punctatus. It holds 19 reactions and 62 genes.

reaction | equation | compartment | EC | gene rule | PMID
HMR_4607: Hydrolysis of homocarnosine | H2O + homocarnosine => 4-aminobutyrate + histidine | cytosol | 3.4.13.18, 3.4.13.20 | ENSIPUG00000003077 | 2334521, 4026801
HMR_4428 | H+ + histidine => CO2 + histamine | cytosol | 4.1.1.22, 4.1.1.28 | ENSIPUG00000000497 or ENSIPUG00000017191 | 11513473, 6778871
HMR_4429 | histamine + SAM => H+ + N-methylhistamine + SAH | cytosol | 2.1.1.8 | ENSIPUG00000009871 or ENSIPUG00000020678 | -
HMR_4430 | H2O + N-methylhistamine + O2 => H+ + H2O2 + methylimidazole-acetaldehyde + NH3 | cytosol | 1.4.3.4 | ENSIPUG00000008853 or ENSIPUG00000008887 or ENSIPUG00000010118 or ENSIPUG00000021902 or ENSIPUG00000022984 or ENSIPUG00000024864 | -
HMR_4431 | H2O + methylimidazole-acetaldehyde + NAD+ => 2 H+ + methylimidazoleacetic acid + NADH | cytosol | 1.2.1.5 | ENSIPUG00000001062 or ENSIPUG00000007886 or ENSIPUG00000008571 or ENSIPUG00000010995 or ENSIPUG00000023124 | -
HMR_8783 | H2O + histamine + O2 => H+ + H2O2 + imidazole-4-acetaldehyde + NH3 | cytosol | 1.4.3.6, 1.4.3.21, 1.4.3.22 | ENSIPUG00000010118 or ENSIPUG00000024864 | -
HMR_8784 | H2O + imidazole-4-acetaldehyde + NAD+ => 2 H+ + imidazole-4-acetate + NADH | cytosol | 1.2.1.3 | ENSIPUG00000002039 or ENSIPUG00000002666 or ENSIPUG00000007886 or ENSIPUG00000008571 or ENSIPUG00000010995 or ENSIPUG00000016544 | -
HMR_4437 | histidine => H+ + NH3 + urocanate | cytosol | 4.3.1.3 | ENSIPUG00000010229 | 9432011
HMR_4712 | H2O + urocanate => 4-imidazolone-5-propanoate | cytosol | 4.2.1.49 | ENSIPUG00000022941 | 14702039
HMR_4660 | 4-imidazolone-5-propanoate + H2O => H+ + N-formimino-L-glutamate | cytosol | 3.5.2.7 | ENSIPUG00000019028 | 13739526, 13914653
HMR_4658 | 5-formiminotetrahydrofolate + glutamate <=> H+ + N-formimino-L-glutamate + THF | cytosol | 2.1.2.5 | ENSIPUG00000008676 | 10773664, 13672973, 14697341, 15272307, 7050870, 9677387
HMR_5337 | GSH + urocanate <=> S-[2-carboxy-1-(1H-imidazol-4-yl)ethyl]glutathione | cytosol | 2.5.1.- | ENSIPUG00000004494 or ENSIPUG00000014234 or ENSIPUG00000018011 or ENSIPUG00000023206 or ENSIPUG00000023631 | 11669511
HMR_5336 | 2 H2O + S-[2-carboxy-1-(1H-imidazol-4-yl)ethyl]glutathione <=> glutamate + glycine + S-[2-carboxy-1-(1H-imidazol-4-yl)ethyl]-L-cysteine | cytosol | 3.5.1.- | ENSIPUG00000002580 or ENSIPUG00000008099 or ENSIPUG00000011052 or ENSIPUG00000012215 or ENSIPUG00000012662 or ENSIPUG00000012874 or ENSIPUG00000013791 or ENSIPUG00000014162 or ENSIPUG00000015828 or ENSIPUG00000015993 or ENSIPUG00000016964 or ENSIPUG00000017946 or ENSIPUG00000018577 or ENSIPUG00000019017 or ENSIPUG00000020914 or ENSIPUG00000022386 | -
HMR_5338 | acetyl-CoA + S-[2-carboxy-1-(1H-imidazol-4-yl)ethyl]-L-cysteine => CoA + H+ + N-acetyl-S-[2-carboxy-1-(1H-imidazol-4-yl)ethyl]-L-cysteine | cytosol | 2.3.1.199 | ENSIPUG00000002576 or ENSIPUG00000002837 or ENSIPUG00000003619 or ENSIPUG00000008149 or ENSIPUG00000013050 or ENSIPUG00000014422 or ENSIPUG00000015565 or ENSIPUG00000015710 or ENSIPUG00000018019 or ENSIPUG00000020479 | 8898873, 11669511
HMR_5339 | H2O + N-acetyl-S-[2-carboxy-1-(1H-imidazol-4-yl)ethyl]-L-cysteine <=> acetate + S-[2-carboxy-1-(1H-imidazol-4-yl)ethyl]-L-cysteine | cytosol | 3.5.1.- | ENSIPUG00000002580 or ENSIPUG00000008099 or ENSIPUG00000011052 or ENSIPUG00000012215 or ENSIPUG00000012662 or ENSIPUG00000012874 or ENSIPUG00000013791 or ENSIPUG00000014162 or ENSIPUG00000015828 or ENSIPUG00000015993 or ENSIPUG00000016964 or ENSIPUG00000017946 or ENSIPUG00000018577 or ENSIPUG00000019017 or ENSIPUG00000020914 or ENSIPUG00000022386 | 11669511, 8898873
HMR_5340 | H2O + S-[2-carboxy-1-(1H-imidazol-4-yl)ethyl]-L-cysteine => NH4+ + S-[2-carboxy-1-(1H-imidazol-4-yl)ethyl]-3-thiolactate | cytosol | 3.5.1.- | ENSIPUG00000002580 or ENSIPUG00000008099 or ENSIPUG00000011052 or ENSIPUG00000012215 or ENSIPUG00000012662 or ENSIPUG00000012874 or ENSIPUG00000013791 or ENSIPUG00000014162 or ENSIPUG00000015828 or ENSIPUG00000015993 or ENSIPUG00000016964 or ENSIPUG00000017946 or ENSIPUG00000018577 or ENSIPUG00000019017 or ENSIPUG00000020914 or ENSIPUG00000022386 | 11669511
3MHISc: Formation of Methyl-Histidine | histidine + SAM <=> H+ + SAH + 3-Methylhistidine | cytosol | 2.1.1.- | - | 21962087
HMR_4426 | acetylcarnosine + CoA + H+ <=> acetyl-CoA + carnosine | cytosol | 2.3.1.88 | ENSIPUG00000005190 or ENSIPUG00000006781 or ENSIPUG00000009655 or ENSIPUG00000015001 or ENSIPUG00000017770 or ENSIPUG00000019945 or ENSIPUG00000020317 or ENSIPUG00000023988 | 9916263, 11390029, 1127438
HMR_8786 | H2O + imidazole-4-acetaldehyde + NAD+ => 2 H+ + imidazole-4-acetate + NADH | mitochondria | 1.2.1.4, 1.2.1.5 | ENSIPUG00000002666 or ENSIPUG00000007886 or ENSIPUG00000008571 or ENSIPUG00000010995 or ENSIPUG00000016544 | -